L-ascorbate biosynthesis I (L-galactose pathway)

Organism: Cucumis sativus
Source: CucumberCyc enzyme list, placed on PMN pathways by enzyme name (computationally predicted pathway/genome database)

Steps:
1. β-D-fructofuranose 6-phosphate <=> D-mannopyranose 6-phosphate (EC 5.3.1.8; MANNPISOM-RXN)
   enzyme: mannose-6-phosphate isomerase, encoded by Cucsa.129240, Cucsa.137050
2. D-mannopyranose 6-phosphate => α-D-mannose 1-phosphate (EC 5.4.2.8; PHOSMANMUT-RXN)
   enzyme: phosphomannomutase, encoded by Cucsa.137670, Cucsa.009150, Cucsa.022950, CUCSA.022950
3. H+ + α-D-mannose 1-phosphate + GTP => GDP-α-D-mannose + diphosphate (EC 2.7.7.13; 2.7.7.13-RXN)
   enzyme: mannose-1-phosphate guanylyltransferase, encoded by Cucsa.136230, Cucsa.339320, Cucsa.197240
4. GDP-α-D-mannose <=> GDP-β-L-galactose (EC 5.1.3.18; RXN-1882)
   enzyme: GDP-D-mannose:GDP-L-gulose epimerase, encoded by Cucsa.133300
5. GDP-β-L-galactose + phosphate => H+ + GDP + β-L-galactose 1-phosphate (EC 2.7.7.69; RXNQT-4141)
   enzyme: GDP-L-galactose phosphorylase, encoded by Cucsa.151220
6. β-L-galactose 1-phosphate + H2O => L-galactopyranose + phosphate (EC 3.1.3.93; RXNQT-4142)
   enzyme: L-galactose 1-phosphate phosphatase, encoded by Cucsa.180430, Cucsa.109350, Cucsa.044740
7. L-galactopyranose + NAD+ => H+ + L-galactono-1,4-lactone + NADH (EC 1.1.1.316; RXN-1884)
   enzyme: L-galactose dehydrogenase, encoded by Cucsa.218580
8. 2 oxidized c-type cytochrome + L-galactono-1,4-lactone => L-ascorbate + 2 reduced c-type cytochrome + 3 H+ (EC 1.3.2.3; GALACTONOLACTONE-DEHYDROGENASE-RXN)
   enzyme: L-galactono-1,4-lactone dehydrogenase, encoded by Cucsa.369500, Cucsa.287650

Genes (17): Cucsa.129240, Cucsa.137050, Cucsa.137670, Cucsa.009150, Cucsa.022950, CUCSA.022950, Cucsa.136230, Cucsa.339320, Cucsa.197240, Cucsa.133300, Cucsa.151220, Cucsa.180430, Cucsa.109350, Cucsa.044740, Cucsa.218580, Cucsa.369500, Cucsa.287650

Identifier: PWY-882
Synonyms: vitamin C biosynthesis; ascorbic acid biosynthesis; L-ascorbic acid biosynthesis I; Smirnoff-Wheeler pathway
Pathway class: Ascorbate Biosynthesis
Evidence in the reference record: computational

Summary (from the reference record of this pathway):
Ascorbate (vitamin C) is an important antioxidant and an enzyme cofactor. Higher plants and higher animals (but not humans) can synthesize ascorbate. Plants provide the major dietary vitamin C source for humans. The plant ascorbate biosynthesis pathways have only been recently proposed. They differ from what was found in mammals. About the different routes of ascorbate biosynthesis in plants: The existence of alternative routes in plants and the contribution of each route to ascorbate biosynthesis in vivo have been under debate. Wheeler et al originally proposed a so called linear L-galactose pathway (depicted here) that will require PMI (phosphomannose isomerase), PMM (phosphomannomutase) and VTC1 (GDP-D-mannose pyrophosphorylase) among the others [PMID 9620799]. The failure of detecting PMI activity in many plants in the past has prompted the search for alternative routes and the subsequent proposal of the L-gulose pathway (see L-ascorbate biosynthesis II (plants, L-gulose pathway)) [PMID 12954627], VTC2 cycle (see VTC2 cycle) [PMID 17485667], and extended VTC2 cycle (see extended VTC2 cycle) [PMID 17950389]. However, the recent detection of PMI activity in Arabidopsis, the lower ascorbate contents observed in a PMI silencing line of tobacco, and conversely the higher ascorbate contents obtained in a PMI over-expressing line, and the lower ascorbate levels in the Arabidopsis VTC1 mutants all argue in favor of the linear L-galactose pathway (reviewed in [PMID 18824398]). Another controversial is on VTC2/VTC5. Two activities of VTC2 have been reported, GDP-L-galactose phosphorylase and GDP-L-galactose: hexose-1-P guanylyltransferase. One study suggested the major activity of VTC2 being the guanylyltransferase activity [PMID 17485667], whereas another study suggested phosphorylase being the major activity of VTC2 [PMID 17462988]. The guanylyltransferase activity is critical for the VTC2 cycle and the extended VTC2 cycle. Nonetheless, both activities lead to the formation of L-galactose-1-P, an intermediate in the L-galactose pathway. Arabidopsis double mutants of VTC2/VTC5 are seedling lethal, which can be rescued by supplementation with L-galactose [PMID 17877701]. It demonstrates that the L-galactose pathway is a critical source of ascorbate, at least in Arabidopsis. The extended VTC2 cycle, includes an extra yet unidentified enzyme in comparison with the VTC2 cycle. The putative GDP-D-mannose 2"-epimerase catalyzes the reversible conversion of GDP-D-glucose to GDP-D-mannose. GDP-D-glucose, that can be formed by VTC2, strongly inhibits the GDP-D-mannose 3",5"-epimerase, another enzyme in the VTC2 cycle. Thus, the conversion of the "toxic" GDP-D-glucose by the extended VTC2 cycle puts the pathway in favor over the original VTC2 cycle (reviewed in [PMID 17950389]). In addition, the extended VTC2 cycle can make direct use of D-glucose-1-P which is derived from photosynthesis. The intermediate GDP-sugars in ascorbate biosynthesis are also substrates for cell wall polysaccharides and protein glycosylation. Regulation of ascorbate biosynthesis: Ascorabte biosynthesis is regulated at multiple levels (reviewed in [PMID 18824398]). Jasmonates, which have been shown to increase ascorbate levels in Arabidopsis, were found to induce expression of several genes in the ascorbate biosynthesis pathway, including VTC1, GME (GDP-D-mannose 3",5"-epimerase), and VTC2/VTC5. In addition, VTC2/VTC5, VTC4 (L-galactose-1-P phosphatase), and L-galactono-1,4-lactone dehydrogenase which catalyzes the last step of the L-galactose pathway, were shown regulated by light. The enzyme activity of GME was found under feedback inhibition. Feedback inhibition of VTC2, not at the enzyme activity level, were indicated at the transcriptional level. Experiments with Arabidopsis cell suspension culture indicate that the rate limiting step in ascorbate biosynthesis occurs between D-mannose and L-galactose [PMID 10517845, 16413588]. GME possibly catalyzes the rate limiting step in this pathway [PMID 16413588].
